Glutamate degradation

Organism: Phaseolus vulgaris
Source: Plant Reactome R-PVU-1119458; GO: GABA shunt (GO:0006540)

Inferred computationally, by protein orthology, from the curated rice pathway; names of forms and residue numbers follow that pathway's proteins.

Parent pathway: Amino acid catabolism

Steps in order:

Step 1: Formation of GABA
Equation: L-Glu -> CO2 + GABA
Location: cytosol
Catalyst: Homologues of Glutamate decarboxylase, glutamate decarboxylase activity (EC 4.1.1.15)
Where:
  L-Glu = L-glutamate(1-)
  GABA = gamma-aminobutyric acid zwitterion
  Homologues of Glutamate decarboxylase = any of LOC137837884, LOC137837881
Next: step 2

Step 2: Formation of succinic semialdehyde
Equation: GABA + PYR -> L-Ala + SUCCSA
Location: mitochondrial matrix
Catalyst: POP2 [mitochondrion], 4-aminobutyrate:pyruvate transaminase activity (EC 2.6.1.96)
Where:
  PYR = pyruvate
  L-Ala = L-alanine zwitterion
  SUCCSA = 4-oxobutanoate
Next: step 3

Step 3: Formation of succinate
Equation: H2O + NAD+ [mitochondrial matrix] + SUCCSA [mitochondrial matrix] -> SUCCA [mitochondrial matrix] + NADH [mitochondrial matrix]
Catalyst: Homologues of Succinate-semialdehyde dehydrogenase [mitochondrion], succinate-semialdehyde dehydrogenase (NAD+) activity (EC 1.2.1.24)
Where:
  SUCCA = succinate(2-)
  Homologues of Succinate-semialdehyde dehydrogenase = any of PHAVU_005G048000g, PHAVU_005G048300g

Members (5): LOC137837881, LOC137837884, PHAVU_005G048000g, PHAVU_005G048300g, POP2